Organism: Lactuca sativa
Source: MapMan bin assignment (PLAZA 5.0)

Genes assigned to this bin (1):
- Lsat_1_v5_gn_6_11080

MapMan bin: Redox homeostasis > glutathione-based redox regulation > glutathione degradation > oxoprolinase
Identifier: 10.3.2.2
Parent bin: Redox homeostasis > glutathione-based redox regulation > glutathione degradation
